Organism: Solanum tuberosum
Source: PlantRegMap
Method: promoter motif matches that lie in conserved elements or pass the FunTFBS conservation filter

Targets with a functional binding site (FunTFBS) (189):
PGSC0003DMG400000133, PGSC0003DMG400000138, PGSC0003DMG400000247, PGSC0003DMG400000251, PGSC0003DMG400000440, PGSC0003DMG400000856, PGSC0003DMG400000905, PGSC0003DMG400001329, PGSC0003DMG400001363, PGSC0003DMG400001549, PGSC0003DMG400001977, PGSC0003DMG400002831, PGSC0003DMG400003128, PGSC0003DMG400003248, PGSC0003DMG400003568, PGSC0003DMG400003978, PGSC0003DMG400004005, PGSC0003DMG400004285, PGSC0003DMG400004557, PGSC0003DMG400004746, PGSC0003DMG400004807, PGSC0003DMG400005795, PGSC0003DMG400005986, PGSC0003DMG400006083, PGSC0003DMG400006741,
PGSC0003DMG400006918, PGSC0003DMG400007090, PGSC0003DMG400007133, PGSC0003DMG400007152, PGSC0003DMG400007821, PGSC0003DMG400007856, PGSC0003DMG400008145, PGSC0003DMG400008166, PGSC0003DMG400008170, PGSC0003DMG400008290, PGSC0003DMG400008348, PGSC0003DMG400008589, PGSC0003DMG400008981, PGSC0003DMG400009163, PGSC0003DMG400009501, PGSC0003DMG400009866, PGSC0003DMG400009881, PGSC0003DMG400009936, PGSC0003DMG400009938, PGSC0003DMG400009947, PGSC0003DMG400010135, PGSC0003DMG400010573, PGSC0003DMG400010840, PGSC0003DMG400011089, PGSC0003DMG400011234,
PGSC0003DMG400011248, PGSC0003DMG400011332, PGSC0003DMG400012229, PGSC0003DMG400012319, PGSC0003DMG400012457, PGSC0003DMG400014236, PGSC0003DMG400014503, PGSC0003DMG400014507, PGSC0003DMG400015200, PGSC0003DMG400015381, PGSC0003DMG400015498, PGSC0003DMG400015516, PGSC0003DMG400015542, PGSC0003DMG400015791, PGSC0003DMG400015888, PGSC0003DMG400015990, PGSC0003DMG400016200, PGSC0003DMG400016239, PGSC0003DMG400016242, PGSC0003DMG400016956, PGSC0003DMG400017341, PGSC0003DMG400017402, PGSC0003DMG400017522, PGSC0003DMG400017608, PGSC0003DMG400017879,
PGSC0003DMG400018515, PGSC0003DMG400018561, PGSC0003DMG400018755, PGSC0003DMG400019158, PGSC0003DMG400019277, PGSC0003DMG400019287, PGSC0003DMG400019532, PGSC0003DMG400019596, PGSC0003DMG400019719, PGSC0003DMG400019832, PGSC0003DMG400019983, PGSC0003DMG400020103, PGSC0003DMG400020571, PGSC0003DMG400020660, PGSC0003DMG400021099, PGSC0003DMG400021140, PGSC0003DMG400021318, PGSC0003DMG400021362, PGSC0003DMG400021602, PGSC0003DMG400022216, PGSC0003DMG400022254, PGSC0003DMG400022291, PGSC0003DMG400022852, PGSC0003DMG400023033, PGSC0003DMG400023330,
PGSC0003DMG400023842, PGSC0003DMG400024145, PGSC0003DMG400024500, PGSC0003DMG400024574, PGSC0003DMG400024600, PGSC0003DMG400024604, PGSC0003DMG400024950, PGSC0003DMG400025076, PGSC0003DMG400025296, PGSC0003DMG400025528, PGSC0003DMG400025778, PGSC0003DMG400026284, PGSC0003DMG400026335, PGSC0003DMG400026516, PGSC0003DMG400026552, PGSC0003DMG400027178, PGSC0003DMG400027317, PGSC0003DMG400027426, PGSC0003DMG400027533, PGSC0003DMG400027749, PGSC0003DMG400027849, PGSC0003DMG400028288, PGSC0003DMG400028594, PGSC0003DMG400029421, PGSC0003DMG400029520,
PGSC0003DMG400029561, PGSC0003DMG400029571, PGSC0003DMG400029793, PGSC0003DMG400030220, PGSC0003DMG400030407, PGSC0003DMG400030506, PGSC0003DMG400030703, PGSC0003DMG400031074, PGSC0003DMG400031335, PGSC0003DMG400031376, PGSC0003DMG400032797, PGSC0003DMG400033046, PGSC0003DMG400033608, PGSC0003DMG400034322, PGSC0003DMG400034673, PGSC0003DMG400034866, PGSC0003DMG400035172, PGSC0003DMG400035196, PGSC0003DMG400035275, PGSC0003DMG400035352, PGSC0003DMG400035592, PGSC0003DMG400036902, PGSC0003DMG400038052, PGSC0003DMG400038085, PGSC0003DMG400038713,
PGSC0003DMG400038752, PGSC0003DMG400039309, PGSC0003DMG400039323, PGSC0003DMG400040194, PGSC0003DMG400040299, PGSC0003DMG400042194, PGSC0003DMG400042312, PGSC0003DMG400042528, PGSC0003DMG400042837, PGSC0003DMG400042881, PGSC0003DMG400043606, PGSC0003DMG400043794, PGSC0003DMG400044375, PGSC0003DMG400045004, PGSC0003DMG400045409, PGSC0003DMG400045547, PGSC0003DMG400045918, PGSC0003DMG400046228, PGSC0003DMG400047186, PGSC0003DMG401000859, PGSC0003DMG401003720, PGSC0003DMG401006284, PGSC0003DMG401008010, PGSC0003DMG401009896, PGSC0003DMG401012010,
PGSC0003DMG401012957, PGSC0003DMG401013914, PGSC0003DMG401014514, PGSC0003DMG401015202, PGSC0003DMG401017657, PGSC0003DMG401026419, PGSC0003DMG402004569, PGSC0003DMG402012957, PGSC0003DMG402017980, PGSC0003DMG402018953, PGSC0003DMG402025754, PGSC0003DMG402025869, PGSC0003DMG402030866, PGSC0003DMG404027324

Targets with a motif in a conserved element (378):
PGSC0003DMG400000702, PGSC0003DMG400034844, PGSC0003DMG400024599, PGSC0003DMG400001998, PGSC0003DMG401023504, PGSC0003DMG401022784, PGSC0003DMG400015276, PGSC0003DMG400025069, PGSC0003DMG400046976, PGSC0003DMG400000991, PGSC0003DMG400007998, PGSC0003DMG400018735, PGSC0003DMG400002493, PGSC0003DMG400013633, PGSC0003DMG401029257, PGSC0003DMG400027417, PGSC0003DMG400019651, PGSC0003DMG400005846, PGSC0003DMG400002616, PGSC0003DMG400019227, PGSC0003DMG400043193, PGSC0003DMG400022465, PGSC0003DMG400016101, PGSC0003DMG400022992, PGSC0003DMG400014229,
PGSC0003DMG400004673, PGSC0003DMG400000708, PGSC0003DMG400030564, PGSC0003DMG400028648, PGSC0003DMG401017622, PGSC0003DMG400006782, PGSC0003DMG400041435, PGSC0003DMG400016769, PGSC0003DMG400018300, PGSC0003DMG401011945, PGSC0003DMG400012404, PGSC0003DMG402030517, PGSC0003DMG400005213, PGSC0003DMG400019406, PGSC0003DMG400021003, PGSC0003DMG400021581, PGSC0003DMG400008411, PGSC0003DMG401012419, PGSC0003DMG401029595, PGSC0003DMG400022120, PGSC0003DMG400003626, PGSC0003DMG400027635, PGSC0003DMG400029411, PGSC0003DMG400030954, PGSC0003DMG400001215,
PGSC0003DMG400022213, PGSC0003DMG400045005, PGSC0003DMG401014290, PGSC0003DMG400014215, PGSC0003DMG400018971, PGSC0003DMG401027166, PGSC0003DMG400040405, PGSC0003DMG400017523, PGSC0003DMG400009618, PGSC0003DMG400027560, PGSC0003DMG400021178, PGSC0003DMG400009964, PGSC0003DMG400014125, PGSC0003DMG400043020, PGSC0003DMG400028012, PGSC0003DMG401012772, PGSC0003DMG402008288, PGSC0003DMG400030524, PGSC0003DMG400004961, PGSC0003DMG400012993, PGSC0003DMG400014598, PGSC0003DMG401022150, PGSC0003DMG400011503, PGSC0003DMG400028250, PGSC0003DMG400013300,
PGSC0003DMG402014189, PGSC0003DMG400001620, PGSC0003DMG400017592, PGSC0003DMG400026170, PGSC0003DMG400029151, PGSC0003DMG400046993, PGSC0003DMG400043095, PGSC0003DMG400029939, PGSC0003DMG402022253, PGSC0003DMG400045197, PGSC0003DMG400001152, PGSC0003DMG402022117, PGSC0003DMG400031460, PGSC0003DMG400006027, PGSC0003DMG400022808, PGSC0003DMG400007999, PGSC0003DMG402016449, PGSC0003DMG400026911, PGSC0003DMG400017233, PGSC0003DMG400036991, PGSC0003DMG400024905, PGSC0003DMG401024041, PGSC0003DMG400008417, PGSC0003DMG400001508, PGSC0003DMG400028997,
PGSC0003DMG400010379, PGSC0003DMG401019151, PGSC0003DMG400040498, PGSC0003DMG400028687, PGSC0003DMG400038556, PGSC0003DMG400044241, PGSC0003DMG400027243, PGSC0003DMG400013055, PGSC0003DMG400004078, PGSC0003DMG400027903, PGSC0003DMG401020106, PGSC0003DMG401020176, PGSC0003DMG400038195, PGSC0003DMG400009208, PGSC0003DMG403011204, PGSC0003DMG400033681, PGSC0003DMG400013187, PGSC0003DMG400036067, PGSC0003DMG400002679, PGSC0003DMG400018655, PGSC0003DMG400031780, PGSC0003DMG400000210, PGSC0003DMG400019272, PGSC0003DMG400023920, PGSC0003DMG400021741,
PGSC0003DMG400012496, PGSC0003DMG400005819, PGSC0003DMG400021758, PGSC0003DMG400030589, PGSC0003DMG400023884, PGSC0003DMG400007557, PGSC0003DMG400015429, PGSC0003DMG400029260, PGSC0003DMG400035227, PGSC0003DMG400028896, PGSC0003DMG400009153, PGSC0003DMG400002853, PGSC0003DMG400001348, PGSC0003DMG400011058, PGSC0003DMG400021445, PGSC0003DMG400030859, PGSC0003DMG402002640, PGSC0003DMG400016465, PGSC0003DMG400015992, PGSC0003DMG400002107, PGSC0003DMG400027196, PGSC0003DMG400014482, PGSC0003DMG400015729, PGSC0003DMG400013391, PGSC0003DMG400019303,
PGSC0003DMG400027375, PGSC0003DMG400046756, PGSC0003DMG400000638, PGSC0003DMG401003900, PGSC0003DMG400000874, PGSC0003DMG400015390, PGSC0003DMG400040510, PGSC0003DMG400023442, PGSC0003DMG401008136, PGSC0003DMG401000722, PGSC0003DMG400008824, PGSC0003DMG400005489, PGSC0003DMG400000495, PGSC0003DMG400020508, PGSC0003DMG400031373, PGSC0003DMG401026306, PGSC0003DMG400024673, PGSC0003DMG400006483, PGSC0003DMG400000243, PGSC0003DMG400012769, PGSC0003DMG400031808, PGSC0003DMG400044803, PGSC0003DMG400030949, PGSC0003DMG400003070, PGSC0003DMG400030733,
PGSC0003DMG401012996, PGSC0003DMG400040535, PGSC0003DMG400032108, PGSC0003DMG400046434, PGSC0003DMG400029333, PGSC0003DMG400012634, PGSC0003DMG400012829, PGSC0003DMG400027585, PGSC0003DMG400009111, PGSC0003DMG400020817, PGSC0003DMG400039014, PGSC0003DMG400016579, PGSC0003DMG400022845, PGSC0003DMG400013523, PGSC0003DMG400012427, PGSC0003DMG400000820, PGSC0003DMG400024822, PGSC0003DMG400010426, PGSC0003DMG400005646, PGSC0003DMG402007955, PGSC0003DMG400011347, PGSC0003DMG400027526, PGSC0003DMG400022210, PGSC0003DMG400033041, PGSC0003DMG400011821,
PGSC0003DMG400026759, PGSC0003DMG400005039, PGSC0003DMG400017295, PGSC0003DMG400030308, PGSC0003DMG400003450, PGSC0003DMG400001084, PGSC0003DMG400011047, PGSC0003DMG400001689, PGSC0003DMG400022634, PGSC0003DMG400009362, PGSC0003DMG400021832, PGSC0003DMG400024901, PGSC0003DMG400007003, PGSC0003DMG403005911, PGSC0003DMG400010779, PGSC0003DMG400029275, PGSC0003DMG400001123, PGSC0003DMG400010176, PGSC0003DMG400003874, PGSC0003DMG400042121, PGSC0003DMG400027287, PGSC0003DMG400024775, PGSC0003DMG400006329, PGSC0003DMG400035240, PGSC0003DMG400047054,
PGSC0003DMG400025766, PGSC0003DMG400004984, PGSC0003DMG400040010, PGSC0003DMG401009603, PGSC0003DMG400028273, PGSC0003DMG400005105, PGSC0003DMG400007711, PGSC0003DMG400025776, PGSC0003DMG400005971, PGSC0003DMG402020090, PGSC0003DMG400031371, PGSC0003DMG400000196, PGSC0003DMG401009709, PGSC0003DMG400025040, PGSC0003DMG400037424, PGSC0003DMG400014208, PGSC0003DMG400016423, PGSC0003DMG400011473, PGSC0003DMG400030708, PGSC0003DMG400035826, PGSC0003DMG400007134, PGSC0003DMG400044728, PGSC0003DMG401016399, PGSC0003DMG400011658, PGSC0003DMG400035974,
PGSC0003DMG400010077, PGSC0003DMG401018785, PGSC0003DMG400003727, PGSC0003DMG400037923, PGSC0003DMG400037362, PGSC0003DMG400004028, PGSC0003DMG400019297, PGSC0003DMG400016860, PGSC0003DMG400019508, PGSC0003DMG400007990, PGSC0003DMG400043823, PGSC0003DMG400008441, PGSC0003DMG400021363, PGSC0003DMG401017464, PGSC0003DMG400022219, PGSC0003DMG400026482, PGSC0003DMG400026214, PGSC0003DMG400013436, PGSC0003DMG400010069, PGSC0003DMG400040783, PGSC0003DMG400001447, PGSC0003DMG401008784, PGSC0003DMG401019261, PGSC0003DMG401002551, PGSC0003DMG400040262,
PGSC0003DMG400022119, PGSC0003DMG400000939, PGSC0003DMG400010997, PGSC0003DMG402005932, PGSC0003DMG400009458, PGSC0003DMG400013206, PGSC0003DMG400020630, PGSC0003DMG402022984, PGSC0003DMG400042313, PGSC0003DMG400019671, PGSC0003DMG402021239, PGSC0003DMG400023070, PGSC0003DMG400027190, PGSC0003DMG400022467, PGSC0003DMG400035320, PGSC0003DMG400015479, PGSC0003DMG400030914, PGSC0003DMG400035665, PGSC0003DMG400012687, PGSC0003DMG400009108, PGSC0003DMG400032257, RBCS, PGSC0003DMG400014908, PGSC0003DMG400018127, PGSC0003DMG401013919,
PGSC0003DMG400007994, PGSC0003DMG400000811, PGSC0003DMG400002144, PGSC0003DMG400008289, STMYB44, PGSC0003DMG400015490, PGSC0003DMG400032120, PGSC0003DMG400014801, PGSC0003DMG400014235, PGSC0003DMG400001042, PGSC0003DMG400040483, PGSC0003DMG400008941, PGSC0003DMG400028856, PGSC0003DMG400016131, PGSC0003DMG400016859, PGSC0003DMG400023244, PGSC0003DMG400046316, PGSC0003DMG400021216, PGSC0003DMG400012572, PGSC0003DMG400001153, PGSC0003DMG402004944, PGSC0003DMG400002552, PGSC0003DMG400037251, PGSC0003DMG400039861, PGSC0003DMG400019637,
PGSC0003DMG400022785, PGSC0003DMG400016144, PGSC0003DMG400006291, PGSC0003DMG400030624, PGSC0003DMG400007975, PGSC0003DMG400028912, PGSC0003DMG400018097, PGSC0003DMG400007828, PGSC0003DMG400036512, PGSC0003DMG400012109, PGSC0003DMG400002502, PGSC0003DMG400046413, PGSC0003DMG400024629, PGSC0003DMG400016928, PGSC0003DMG400018088, PGSC0003DMG400019408, PGSC0003DMG400023742, PGSC0003DMG400019193, PGSC0003DMG400026666, PGSC0003DMG400016252, PGSC0003DMG400024727, PGSC0003DMG400023424, PGSC0003DMG400014120, PGSC0003DMG401024590, PGSC0003DMG402023121,
PGSC0003DMG400013237, PGSC0003DMG400015186, PGSC0003DMG400035391, orf103, PGSC0003DMG400027944, PGSC0003DMG400028194, PGSC0003DMG403024620, PGSC0003DMG400016205, PGSC0003DMG400005192, PGSC0003DMG400009656, PGSC0003DMG400015919, PGSC0003DMG400030738, PGSC0003DMG400002984, PGSC0003DMG400030169, PGSC0003DMG400030359, PGSC0003DMG400021956, PGSC0003DMG400025848, PGSC0003DMG401019374, PGSC0003DMG400038055, PGSC0003DMG400012194, PGSC0003DMG400007731, PGSC0003DMG400029701, PGSC0003DMG401029354, PGSC0003DMG400013834, PGSC0003DMG400005677,
PGSC0003DMG400002924, PGSC0003DMG400019280, PGSC0003DMG402018519

Regulon: PGSC0003DMG400000910 targets
